Fatty aldehyde dehydrogenase (Aldehyde dehydrogenase, alh-4, UniProt Q8MXJ7)

Organism: Caenorhabditis elegans

Reactions catalysed
Pristanal + NAD + Water => Pristanic acid + NADH